Organism: Amorphotheca resinae ATCC 22711. Proteins placed by automatic annotation (unreviewed entries).

Sub-pathway: L-threonine from L-aspartate
Step 3 of 5: homoserine dehydrogenase (EC 1.1.1.3). Genes: M430DRAFT_51585 (A0A2T3AXY5)
  L-homoserine + NADP(+) = L-aspartate 4-semialdehyde + NADPH + H(+) [RHEA:15761]
Step 4 of 5: homoserine kinase (EC 2.7.1.39). Genes: M430DRAFT_121464 (A0A2T3B2C3)
  L-homoserine + ATP = O-phospho-L-homoserine + ADP + H(+) [RHEA:13985]

Pathway: L-threonine biosynthesis (amino-acid biosynthesis) in Amorphotheca resinae ATCC 22711.
